Organism: Petunia axillaris
Source: MapMan bin assignment (PLAZA 5.0)

Component SecY2 (1):
Peaxi162Scf01622g00017

MapMan bin: Protein translocation > chloroplast > inner envelope Sec2 post-import insertion system
Identifier: 23.1.4
Parent bin: Protein translocation > chloroplast
Child terms with annotated genes: Protein translocation > chloroplast > inner envelope Sec2 post-import insertion system > component SecY2 (1)
